MapMan bin: Solute transport > carrier-mediated transport > ZIP family > metal cation transporter (ZTP)
Species: Eucalyptus grandis
Database: MapMan bin assignment (PLAZA 5.0)
Identifier: 24.2.11.4
Parent bin: Solute transport > carrier-mediated transport > ZIP family

Genes assigned to this bin (1):
- LOC104421539 (zinc transporter ZTP29)
